XMP biosynthesis via de novo pathway in Nocardia nova

Class: Purine metabolism. Proteins placed by automatic annotation (unreviewed entries).

Sub-pathway: XMP from IMP
Step 1 of 1: IMP dehydrogenase (EC 1.1.1.205). Genes: guaB (C5F51_31775, A0A2T2Z1U8)
  IMP + NAD(+) + H2O = XMP + NADH + H(+) [RHEA:11708]
